Organism: Nocardioides currus. Proteins placed by automatic annotation (unreviewed entries).

Sub-pathway: CoA from (R)-pantothenate
Step 1 of 5: pantothenate kinase (EC 2.7.1.33). Genes: coaA (C7S10_06605, A0A2R7YZJ2), coaX (C7S10_03130, A0A2R7Z3H5)
  (R)-pantothenate + ATP = (R)-4'-phosphopantothenate + ADP + H(+) [RHEA:16373]
Step 3 of 5: phosphopantothenoylcysteine decarboxylase (EC 4.1.1.36); phosphopantothenate--cysteine ligase (CTP) (EC 6.3.2.5). Genes: coaBC (C7S10_17960, A0A2R7YV06)
  N-[(R)-4-phosphopantothenoyl]-L-cysteine + H(+) = (R)-4'-phosphopantetheine + CO2 [RHEA:16793]
  (R)-4'-phosphopantothenate + L-cysteine + CTP = N-[(R)-4-phosphopantothenoyl]-L-cysteine + CMP + diphosphate + H(+) [RHEA:19397]
Step 4 of 5: pantetheine-phosphate adenylyltransferase (EC 2.7.7.3). Genes: coaD (C7S10_13455, A0A2R7YWV9)
  (R)-4'-phosphopantetheine + ATP + H(+) = 3'-dephospho-CoA + diphosphate [RHEA:19801]
Step 5 of 5: dephospho-CoA kinase (EC 2.7.1.24). Genes: coaE (C7S10_18495, A0A2R7YTJ4)
  3'-dephospho-CoA + ATP = ADP + CoA + H(+) [RHEA:18245]

Pathway: coenzyme A biosynthesis (cofactor biosynthesis) in Nocardioides currus.
